MapMan bin: Lipid metabolism > lipid degradation > triacylglycerol lipase activities
Species: Vaccinium macrocarpon
Database: MapMan bin assignment (PLAZA 5.0)
Identifier: 5.7.1
Parent bin: Lipid metabolism > lipid degradation
Child terms with annotated genes: Lipid metabolism > lipid degradation > triacylglycerol lipase activities > monoacylglycerol lipase (7); Lipid metabolism > lipid degradation > triacylglycerol lipase activities > diacyl-/triacylglycerol lipase activities (15)

Lipid metabolism > lipid degradation > triacylglycerol lipase activities > monoacylglycerol lipase (7):
vmacro15013, vmacro05557, vmacro17336, vmacro10563, vmacro17264, vmacro17266, vmacro15883

Lipid metabolism > lipid degradation > triacylglycerol lipase activities > diacyl-/triacylglycerol lipase activities (15):
vmacro09034 vmacro21506 vmacro12150 vmacro23057 vmacro01769 vmacro18710 vmacro18334 vmacro05343 vmacro02000 vmacro21943 vmacro12151 vmacro18711 vmacro19901 vmacro05346 vmacro12153
